Organism: Setaria viridis
Source: MapMan bin assignment (PLAZA 5.0)

Genes assigned to this bin (1):
- LOC117858724 (fe-S cluster assembly factor HCF101, chloroplastic)

MapMan bin: Photosynthesis > photophosphorylation > photosystem I > assembly and maintenance > assembly factor (HCF101)
Identifier: 1.1.4.3.1
Parent bin: Photosynthesis > photophosphorylation > photosystem I > assembly and maintenance
